Alanine and Aspartate Metabolism in Caldisalinibacter kiritimatiensis L21 TH D2
Subsystem of EMBL GEMs Caldisalinibacter kiritimatiensis L21 TH D2, a genome-scale metabolic model of Caldisalinibacter kiritimatiensis L21 TH D2. It holds 5 reactions and 6 genes.
The model file names no subsystems; reactions are grouped by the subsystem or pathway that their identifiers have in BiGG, VMH, KEGG or MetaCyc, so a group may be only a fragment of its pathway.

reaction | equation | compartment | EC | gene rule | PMID
Alanine racemase | L-Alanine <=> D-Alanine | cytosol | 5.1.1.1 | WP_006316962.1 | -
L-alanine transaminase | 2-Oxoglutarate + L-Alanine <=> L-Glutamate + Pyruvate | cytosol | 2.6.1.2 | WP_006307249.1 or WP_006307254.1 | -
Aspartate transaminase | 2-Oxoglutarate + L-Aspartate <=> L-Glutamate + Oxaloacetate | cytosol | 2.6.1.1 | WP_006307249.1 or WP_006315943.1 | -
L-asparaginase | L-Asparagine + H2O => L-Aspartate + Ammonium | cytosol | 3.5.1.38 | WP_006315448.1 | -
Asparagine synthetase | L-Aspartate + ATP + Ammonium => AMP + L-Asparagine + H+ + Diphosphate | cytosol | 6.3.1.1 | WP_006311252.1 | -